AGORA2 Lactobacillus intestinalis ERR2221123: Vitamin B12 metabolism
Organism: Lactobacillus intestinalis ERR2221123
6 reactions.
Reactions are grouped by the subsystem they have in other AGORA2 strains.

1. Cobinamide adenyltransferase, EC 2.5.1.17
   ATP + Cobinamide + H+ ⇌ Adenosyl cobinamide + triphosphate(5-)  (cytoplasm)

2. Adenosyl cobinamide kinase, EC 2.7.1.156
   Adenosyl cobinamide + ATP → Adenosyl cobinamide phosphate + ADP + H+  (cytoplasm)

3. Adenosyl cobinamide phosphate guanyltransferase, EC 2.7.1.156
   Adenosyl cobinamide phosphate + GTP + H+ → Adenosine-GDP-cobinamide + Diphosphate  (cytoplasm)

4. Adenosylcobalamin 5-phosphate synthase, EC 3.1.3.73
   Adenosine-GDP-cobinamide + N1-(alpha-D-ribosyl)-5,6-dimethylbenzimidazole → Adenosylcobalamin + GMP + H+  (cytoplasm)

5. Oxygen Independent coproporphyrinogen-III oxidase, EC 1.3.99.22
   2 S-Adenosyl-L-methionine + Coproporphyrinogen III → 2 CO2 + 2 5-Deoxyadenosine + 2 L-methionine + Protoporphyrinogen IX  (cytoplasm)

6. alpha-ribazole 5-phosphate phosphatase, EC 3.1.3.-
   N1-(5-Phospho-alpha-D-ribosyl)-5,6-dimethylbenzimidazole + H2O → phosphate + N1-(alpha-D-ribosyl)-5,6-dimethylbenzimidazole  (cytoplasm)